D-glucarate degradation in Mycolicibacterium austroafricanum

Class: Carbohydrate acid metabolism. Proteins placed by automatic annotation (unreviewed entries).

Sub-pathway: 2,5-dioxopentanoate from D-glucarate
Step 2 of 2: 5-dehydro-4-deoxyglucarate dehydratase (EC 4.2.1.41). Genes: AELLOGFF_00906 (A0A5S9Q3A8)
  5-dehydro-4-deoxy-D-glucarate + H(+) = 2,5-dioxopentanoate + CO2 + H2O [RHEA:24608]
